# Sulfur relay system - Helcobacillus massiliensis
KEGG pathway hmm04122
Organism: Helcobacillus massiliensis (Prokaryotes > Bacteria > Actinomycetota > Helcobacillus)
The steps and any description are KEGG's general ones. This genome's genes are matched to them by orthology.
Only part of this genome's gene assignments is listed here.
Class: Genetic Information Processing > Folding, sorting and degradation

Interactions and regulation (reference wiring, genes placed by orthology)
  Key: -> activation, -| inhibition, => induced expression, =| repressed expression, --- binding, -+- dissociation, ..> indirect effect, -/- lost interaction, ... state change.
  R3I40_03385 [iscS] -> R3I40_11200 [TST]/R3I40_11250 [TST]
  R3I40_08290 [moaD] --- R3I40_08295 [moeZR]
  R3I40_08290 [moaD] -> R3I40_08265 [MOCS2B]
  R3I40_03385 [iscS] -> R3I40_08295 [moeZR]

Genes
  mnmA (R3I40_03390): tRNA 2-thiouridine(34) synthase MnmA [K00566; EC 2.8.1.13]
  R3I40_11200: sulfurtransferase [K01011; EC 2.8.1.1, 2.8.1.2]
  R3I40_11250: sulfurtransferase [K01011; EC 2.8.1.1, 2.8.1.2]
  R3I40_08265: molybdenum cofactor biosynthesis protein MoaE [K03635; EC 2.8.1.12]
  R3I40_08290: MoaD/ThiS family protein [K03636]
  moaC (R3I40_08275): cyclic pyranopterin monophosphate synthase MoaC [K03637; EC 4.6.1.17]
  moaA (R3I40_08285): GTP 3',8-cyclase MoaA [K03639; EC 4.1.99.22]
  R3I40_03385: cysteine desulfurase family protein [K04487; EC 2.8.1.7]
  R3I40_08295: HesA/MoeB/ThiF family protein [K21147; EC 2.7.7.80, 2.7.7.-, 2.8.1.11, 2.8.1.-]
